DTDP-L-rhamnose biosynthesis in Marinobacter halophilus

Class: Carbohydrate biosynthesis. Proteins placed by automatic annotation (unreviewed entries).

Member: dTDP-4-dehydrorhamnose reductase (EC 1.1.1.133). Genes: C7H08_12895 (A0A2T1KB42)
  dTDP-beta-L-rhamnose + NADP(+) = dTDP-4-dehydro-beta-L-rhamnose + NADPH + H(+) [RHEA:21796]
